A KEGG organism pathway
Organism: Myotis yumanensis (Yuma myotis) (Eukaryotes > Animals > Mammals > Chiroptera)
Projected from a reference pathway through KEGG orthologs, so not all of it need apply to this organism.

## Interactions and regulation (reference wiring, genes placed by orthology)
* FBXW11 group (FBXW11, BTRC, SKP1, CUL1, RBX1, 139022428 [RBX1]) inhibits CD4 by ubiquitination.
* CXCR4 activates GNAI2 group (GNAI2, GNAI3, GNAI1, GNAO1), GNA11/139021168 [GNAQ] and GNB1 group (GNB1, GNB2, GNB5, GNG3, GNG4, GNG7, GNG8, GNG10, GNG12, GNG14, GNG13, GNGT2, 139002173 [GNG5], 139016352 [GNG11], 139016003 [GNGT1]).
* CXCR4 indirectly activates TNF.
* GNAI2 group activates PIK3CD group (PIK3CD, PIK3CA, PIK3CB, PIK3R3, PIK3R1, PIK3R2).
* PIK3CD group activates PTK2 and HRAS/KRAS/NRAS.
* PIK3CD group activates Phosphatidylinositol-3,4,5-trisphosphate.
* Phosphatidylinositol-3,4,5-trisphosphate activates AKT2/AKT3/AKT1.
* AKT2/AKT3/AKT1 inhibits BAD by phosphorylation.
* AKT2/AKT3/AKT1 indirectly activates MTOR and NFKB1/RELA.
* MTOR activates RPS6KB1/RPS6KB2 by phosphorylation.
* NFKB1/RELA indirectly activates FOS/JUN.
* PTK2 activates PTK2B.
* PTK2B binds PXN and CRK/CRKL.
* HRAS/KRAS/NRAS activates RAF1.
* RAF1 activates MAP2K1/MAP2K2 by phosphorylation.
* MAP2K1/MAP2K2 activates MAPK1/MAPK3 by phosphorylation.
* GNA11/139021168 [GNAQ] activates PLCG1/PLCG2.
* PLCG1/PLCG2 activates D-myo-Inositol 1,4,5-trisphosphate and Diacylglycerol.
* Diacylglycerol indirectly activates PRKCA/PRKCB/PRKCG.
* D-myo-Inositol 1,4,5-trisphosphate activates ITPR1/ITPR2/ITPR3.
* TNF activates TNFRSF1B.
* TNFRSF1B indirectly inhibits BCL2L1.
* GNB1 group activates RAC1/RAC2/RAC3.
* RAC1/RAC2/RAC3 activates PAK1 group (PAK1, PAK2, PAK5, PAK6).
* PAK1 group activates LIMK1/LIMK2.
* LIMK1/LIMK2 activates CFL1/CFL2.
* 138992758 [CCR5] activates GNAI2 group, GNA11/139021168 [GNAQ] and GNB1 group.
* 138992758 [CCR5] indirectly activates TNF.
* Calcium cation activates CALM3 group (CALM3, CALML6, CALML5, CALM1, CALM2, 139001798 [CALM], 139006314 [CALM], 139009651 [CALM], 139016088 [CALM], 139016822 [CALM]) and PRKCA/PRKCB/PRKCG.
* CALM3 group binds PPP3CA group (PPP3CA, PPP3CC, PPP3CB, PPP3R1, PPP3R2).
* PPP3CA group activates NFATC1 group (NFATC1, NFATC2, NFATC3, NFATC4) by dephosphorylation.
* TLR2 activates MYD88.
* MYD88 activates the complex of IRAK1 + IRAK4.
* The complex of IRAK1 + IRAK4 activates TRAF6.
* TRAF6 activates the complex of MAP3K7 + TAB1 + TAB2.
* The complex of MAP3K7 + TAB1 + TAB2 activates CHUK/IKBKB.
* The complex of MAP3K7 + TAB1 + TAB2 indirectly activates MAPK1/MAPK3, MAPK11 group (MAPK11, MAPK12, MAPK13, MAPK14) and MAPK10/MAPK9/MAPK8.
* MAPK11 group activates FOS/JUN.
* FOS/JUN induces expression of TNF.
* TLR4 activates MYD88.
* NFKB1/RELA induces expression of 139020338 [IFNA], IFNB1 and TNF.
* CGAS activates Cyclic GMP-AMP.
* Cyclic GMP-AMP activates STING1.
* STING1 activates TBK1.
* TBK1 activates IRF3 by phosphorylation.
* IRF3 induces expression of 139020338 [IFNA], IFNB1, 139006536 [APOBEC3], SAMHD1 and 139009932 [BST2]/139011110 [BST2].
* TNF activates TNFRSF1A.
* TNFRSF1A activates the complex of RIPK1 + TRADD + TRAF5 and the complex of FADD + TRADD.
* The complex of FADD + TRADD activates CASP8.
* CASP8 activates CASP3 and BID.
* BID activates BAX and BAK1.
* BAK1 activates 138995397 [CYC]/139022150 [CYC].
* 138995397 [CYC]/139022150 [CYC] activates CASP9.
* CASP9 activates CASP3.
* BAX activates 138995397 [CYC]/139022150 [CYC].
* The complex of RIPK1 + TRADD + TRAF5 + TRAF2 activates CHUK/IKBKB, MAP2K3/MAP2K6 and MAP2K7.
* MAP2K7 activates MAPK10/MAPK9/MAPK8 by phosphorylation.
* MAPK10/MAPK9/MAPK8 activates FOS/JUN.
* MAP2K3/MAP2K6 activates MAPK11 group by phosphorylation.
* FASLG activates FAS.
* FAS activates the complex of FADD + TRADD.
* BAD inhibits BCL2.
* BCL2 inhibits BAX and BAK1.
* The complex of CUL4A + DDB1 + DCAF1 indirectly activates ATM/ATR.
* ATM/ATR activates CHEK1 by phosphorylation.
* CHEK1 activates WEE2/WEE1/139012832 [WEE1] by phosphorylation.
* CHEK1 inhibits CDC25C by phosphorylation.
* CDC25C activates CDK1 by dephosphorylation.
* WEE2/WEE1/139012832 [WEE1] inhibits CDK1 by phosphorylation.
* CD3E group (CD3E, CD3G, CD3D, CD247) indirectly inhibits FASLG.
* The complex of TAP1/TAP2 + TAPBP binds the complex of PDIA3 + CALR.
* The complex of PDIA3 + CALR binds 138999556 [MHC1]/138999557 [MHC1]/139012425 [MHC1].
* 138999556 [MHC1]/138999557 [MHC1]/139012425 [MHC1] binds B2M.
* 138999556 [MHC1]/138999557 [MHC1]/139012425 [MHC1] changes state to 138999556 [MHC1]/138999557 [MHC1]/139012425 [MHC1].
* 138999556 [MHC1]/138999557 [MHC1]/139012425 [MHC1] binds AP1B1 group (AP1B1, AP1G1, AP1G2, AP1M2, AP1M1, AP1S1, AP1S3).
* The complex of ELOB + CUL5 + ELOC + RNF7 activates 139006536 [APOBEC3] by ubiquitination.

## Genes
* PIK3CD (139002846): (RefSeq) phosphatidylinositol 4,5-bisphosphate 3-kinase catalytic subunit delta isoform isoform X1 [K00922; EC 2.7.1.153]
* PIK3CA (139004081): (RefSeq) phosphatidylinositol 4,5-bisphosphate 3-kinase catalytic subunit alpha isoform [K00922; EC 2.7.1.153]
* PIK3CB (139022390): (RefSeq) phosphatidylinositol 4,5-bisphosphate 3-kinase catalytic subunit beta isoform isoform X1 [K00922; EC 2.7.1.153]
* PLCG1 (139014149): (RefSeq) 1-phosphatidylinositol 4,5-bisphosphate phosphodiesterase gamma-1 isoform X1 [K01116; EC 3.1.4.11]
* CDK1 (139021519): cyclin-dependent kinase 1 [K02087; EC 2.7.11.22, 2.7.11.23]
* BAD (139018700): Bcl-2-antagonist of cell death [K02158]
* BAX (138999802): apoptosis regulator BAX [K02159]
* BCL2 (139013922): apoptosis regulator Bcl-2 [K02161]
* CALM3 (138999455): (RefSeq) calmodulin-3 [K02183]
* CALML6 (139001589): (RefSeq) calmodulin-like protein 6 [K02183]
* 139001798: calmodulin-1-like [K02183]
* CALML5 (139006303): (RefSeq) calmodulin-like protein 5 [K02183]
* 139006314: calmodulin-like protein 3 [K02183]
* 139009651: calmodulin-1 [K02183]
* CALM1 (139010478): (RefSeq) calmodulin-1 [K02183]
* 139016088: calmodulin-1-like [K02183]
* 139016822: calmodulin-1-like [K02183]
* CALM2 (139019879): (RefSeq) calmodulin-2 [K02183]
* CASP3 (139005903): caspase 3 [K02187; EC 3.4.22.56]
* CHEK1 (138997819): serine/threonine-protein kinase CHEK1 [K02216; EC 2.7.11.1]
* FADD (139018843): FAS-associated death domain protein [K02373]
* NFKB1 (138992969): nuclear factor NF-kappa-B p105 subunit [K02580]
* PIK3R3 (139003233): (RefSeq) phosphatidylinositol 3-kinase regulatory subunit gamma [K02649]
* PIK3R1 (139008634): (RefSeq) phosphatidylinositol 3-kinase regulatory subunit alpha isoform X1 [K02649]
* PIK3R2 (139011132): (RefSeq) phosphatidylinositol 3-kinase regulatory subunit beta [K02649]
* PRKCA (138993756): (RefSeq) protein kinase C alpha type isoform X1 [K02677; EC 2.7.11.13]
* HRAS (139018599): (RefSeq) GTPase HRas isoform X1 [K02833]
* RIPK1 (139003670): receptor-interacting serine/threonine-protein kinase 1 [K02861; EC 2.7.11.1]
* SKP1 (139010488): (RefSeq) S-phase kinase-associated protein 1 [K03094]
* TNF (139013297): tumor necrosis factor isoform X1 [K03156]
* TNFRSF1A (139007415): tumor necrosis factor receptor superfamily member 1A [K03158]
* TRADD (138997142): tumor necrosis factor receptor type 1-associated DEATH domain protein [K03171]
* TRAF2 (139020579): TNF receptor-associated factor 2 [K03173; EC 2.3.2.27]
* TRAF6 (139018874): (RefSeq) TNF receptor-associated factor 6 [K03175; EC 2.3.2.27]
* CUL1 (139016291): cullin 1 [K03347]
* FBXW11 (139010226): F-box and WD-40 domain protein 1/11 [K03362]
* BTRC (139021798): F-box and WD-40 domain protein 1/11 [K03362]
* RBX1 (139007594): E3 ubiquitin-protein ligase RBX1 [K03868; EC 2.3.2.32]
* 139022428: E3 ubiquitin-protein ligase RBX1 [K03868; EC 2.3.2.32]
* ELOC (138993522): elongin-C [K03872]
* ELOB (139009151): elongin-B [K03873]
* 138992758: C-C chemokine receptor type 5 [K04180]
* CXCR4 (139015341): C-X-C chemokine receptor type 4 [K04189]
* GNG12 (139003457): guanine nucleotide-binding protein G(I)/G(S)/G(O) subunit gamma-12 [K04347]
* GNG14 (139011058): guanine nucleotide-binding protein G(I)/G(S)/G(O) subunit gamma-12 [K04347]
* PPP3CA (138993020): serine/threonine-protein phosphatase 2B catalytic subunit [K04348; EC 3.1.3.16]
* PPP3CC (139011196): serine/threonine-protein phosphatase 2B catalytic subunit [K04348; EC 3.1.3.16]
* PPP3CB (139022023): serine/threonine-protein phosphatase 2B catalytic subunit [K04348; EC 3.1.3.16]
* RAF1 (139022440): RAF proto-oncogene serine/threonine-protein kinase [K04366; EC 2.7.11.1]
* MAP2K1 (139013923): mitogen-activated protein kinase kinase 1 [K04368; EC 2.7.12.2]
* MAP2K2 (139010841): mitogen-activated protein kinase kinase 2 [K04369; EC 2.7.12.2]
* MAPK1 (138997965): mitogen-activated protein kinase 1/3 [K04371; EC 2.7.11.24]
* MAPK3 (139009286): mitogen-activated protein kinase 1/3 [K04371; EC 2.7.11.24]
* FOS (139011136): (RefSeq) LOW QUALITY PROTEIN: protein c-Fos [K04379]
* FASLG (138995618): tumor necrosis factor ligand superfamily member 6 [K04389]
* FAS (139021905): tumor necrosis factor receptor superfamily member 6 [K04390]
* RAC1 (139010182): (RefSeq) ras-related C3 botulinum toxin substrate 1 isoform X1 [K04392]
* CASP8 (139014915): caspase 8 [K04398; EC 3.4.22.61]
* CASP9 (139002900): caspase 9 [K04399; EC 3.4.22.62]
* TAB1 (139007576): TAK1-binding protein 1 [K04403]
* TAB2 (139012099): TAK1-binding protein 2 [K04404]
* PAK1 (139017363): (RefSeq) serine\/threonine-protein kinase PAK 1 [K04409; EC 2.7.11.1]
* PAK2 (139003955): p21-activated kinase 2 [K04410; EC 2.7.11.1]
* MAP3K7 (139012324): mitogen-activated protein kinase kinase kinase 7 [K04427; EC 2.7.11.25]
* MAP2K7 (139011252): mitogen-activated protein kinase kinase 7 [K04431; EC 2.7.12.2]
* MAP2K3 (138995131): mitogen-activated protein kinase kinase 3 [K04432; EC 2.7.12.2]
* MAP2K6 (138993766): mitogen-activated protein kinase kinase 6 [K04433; EC 2.7.12.2]
* CRK (138994682): C-crk adapter molecule crk [K04438]
* CRKL (138998037): C-crk adapter molecule crk [K04438]
* MAPK10 (138993863): mitogen-activated protein kinase 8/9/10 (c-Jun N-terminal kinase) [K04440; EC 2.7.11.24]
* MAPK9 (139011301): mitogen-activated protein kinase 8/9/10 (c-Jun N-terminal kinase) [K04440; EC 2.7.11.24]
* MAPK8 (139022111): mitogen-activated protein kinase 8/9/10 (c-Jun N-terminal kinase) [K04440; EC 2.7.11.24]
* MAPK11 (139005829): p38 MAP kinase [K04441; EC 2.7.11.24]
* MAPK12 (139007681): p38 MAP kinase [K04441; EC 2.7.11.24]
* MAPK13 (139012572): p38 MAP kinase [K04441; EC 2.7.11.24]
* MAPK14 (139012574): p38 MAP kinase [K04441; EC 2.7.11.24]
* NFATC1 (139013961): nuclear factor of activated T-cells, cytoplasmic 1 [K04446]
* JUN (139003413): transcription factor AP-1 [K04448]
* AKT2 (138997067): RAC serine/threonine-protein kinase [K04456; EC 2.7.11.1]
* AKT3 (138999269): RAC serine/threonine-protein kinase [K04456; EC 2.7.11.1]
* AKT1 (139008629): RAC serine/threonine-protein kinase [K04456; EC 2.7.11.1]
* CHUK (139021820): inhibitor of nuclear factor kappa-B kinase subunit alpha [K04467; EC 2.7.11.10]
* GNAO1 (138997148): guanine nucleotide-binding protein G(o) subunit alpha [K04534]
* GNB1 (139002767): guanine nucleotide-binding protein G(I)/G(S)/G(T) subunit beta-1 [K04536]
* GNB2 (139008914): guanine nucleotide-binding protein G(I)/G(S)/G(T) subunit beta-2 [K04537]
* GNB5 (139015202): guanine nucleotide-binding protein subunit beta-5 [K04539]
* GNG3 (139018654): guanine nucleotide-binding protein G(I)/G(S)/G(O) subunit gamma-3 [K04540]
* GNG4 (138999105): guanine nucleotide-binding protein G(I)/G(S)/G(O) subunit gamma-4 [K04541]
* 139002173: guanine nucleotide-binding protein G(I)/G(S)/G(O) subunit gamma-5 [K04542]
* GNG7 (139010808): guanine nucleotide-binding protein G(I)/G(S)/G(O) subunit gamma-7 [K04543]
* GNG8 (138999800): guanine nucleotide-binding protein G(I)/G(S)/G(O) subunit gamma-8 [K04544]
* GNG10 (139020865): guanine nucleotide-binding protein G(I)/G(S)/G(O) subunit gamma-10 [K04545]
* 139016352: guanine nucleotide-binding protein G(I)/G(S)/G(O) subunit gamma-11 [K04546]
* GNG13 (139009217): guanine nucleotide-binding protein G(I)/G(S)/G(O) subunit gamma-13 [K04547]
* 139016003: guanine nucleotide-binding protein G(T) subunit gamma-T1 [K04548]
* GNGT2 (138994929): guanine nucleotide-binding protein G(I)/G(S)/G(O) subunit gamma-T2 [K04549]
* BCL2L1 (139013791): Bcl-2-like 1 (apoptosis regulator Bcl-X) [K04570]
* GNAI2 (138992480): guanine nucleotide-binding protein G(i) subunit alpha [K04630]
* GNAI3 (138996044): guanine nucleotide-binding protein G(i) subunit alpha [K04630]
* GNAI1 (139016472): guanine nucleotide-binding protein G(i) subunit alpha [K04630]
* 139021168: guanine nucleotide-binding protein G(q) subunit alpha [K04634]
* GNA11 (139010817): guanine nucleotide-binding protein subunit alpha-11 [K04635]
* RPS6KB1 (138994707): ribosomal protein S6 kinase beta [K04688; EC 2.7.11.1]
* RPS6KB2 (139018814): ribosomal protein S6 kinase beta [K04688; EC 2.7.11.1]
* BID (139006721): BH3 interacting domain death agonist [K04726]
* ATM (139017489): serine-protein kinase ATM [K04728; EC 2.7.11.1]
* MYD88 (138992709): myeloid differentiation primary response protein MyD88 [K04729]
* IRAK1 (138994550): interleukin-1 receptor-associated kinase 1 [K04730; EC 2.7.11.1]
* IRAK4 (139007210): interleukin-1 receptor-associated kinase 4 [K04733; EC 2.7.11.1]
* NFKBIA (139018949): (RefSeq) NF-kappa-B inhibitor alpha [K04734]
* RELA (139018756): transcription factor p65 [K04735]
* ITPR1 (138992530): inositol 1,4,5-triphosphate receptor type 1 [K04958]
* ITPR2 (139007261): inositol 1,4,5-triphosphate receptor type 2 [K04959]
* ITPR3 (139012611): inositol 1,4,5-triphosphate receptor type 3 [K04960]
* TNFRSF1B (139002884): tumor necrosis factor receptor superfamily member 1B [K05141]
* TBK1 (139006946): (RefSeq) serine\/threonine-protein kinase TBK1 [K05410; EC 2.7.11.10]
* IRF3 (138999587): (RefSeq) interferon regulatory factor 3 isoform X1 [K05411]
* 139020338: interferon omega-1-like [K05414]
* IFNB1 (139020554): interferon beta [K05415]
* TAP1 (139012636): ATP-binding cassette, subfamily B (MDR/TAP), member 2 [K05653; EC 7.4.2.14]
* TAP2 (139012639): ATP-binding cassette, subfamily B (MDR/TAP), member 3 [K05654; EC 7.4.2.14]
* PTK2 (138993289): focal adhesion kinase 1 [K05725; EC 2.7.10.2]
* PAK6 (139017052): p21-activated kinase 6 [K05735; EC 2.7.11.1]
* PAK5 (139013698): p21-activated kinase 5 [K05736; EC 2.7.11.1]
* LIMK1 (139008971): LIM domain kinase 1 [K05743; EC 2.7.11.1]
* LIMK2 (138997926): LIM domain kinase 2 [K05744; EC 2.7.11.1]
* PXN (138997917): paxillin [K05760]
* CFL1 (139018764): (RefSeq) cofilin-1 [K05765]
* CFL2 (139018903): (RefSeq) cofilin-2 [K05765]
* PLCG2 (138997369): (RefSeq) 1-phosphatidylinositol 4,5-bisphosphate phosphodiesterase gamma-2 [K05859; EC 3.1.4.11]
* CDC25C (139010447): M-phase inducer phosphatase 3 [K05867; EC 3.1.3.48]
* 139001992: G2/mitotic-specific cyclin-B1 [K05868]
* CCNB1 (139008073): G2/mitotic-specific cyclin-B1 [K05868]
* PTK2B (139010723): focal adhesion kinase 2 [K05871; EC 2.7.10.2]
* PPP3R1 (139019962): serine/threonine-protein phosphatase 2B regulatory subunit [K06268]
* PPP3R2 (139020463): serine/threonine-protein phosphatase 2B regulatory subunit [K06268]
* CD3D (139017562): T-cell surface glycoprotein CD3 delta chain [K06450]
* CD3E (139017560): T-cell surface glycoprotein CD3 epsilon chain isoform X1 [K06451]
* CD3G (139018326): T-cell surface glycoprotein CD3 gamma chain [K06452]
* CD247 (138995550): CD3Z antigen, zeta polypeptide [K06453]
* CD4 (139005705): T-cell surface glycoprotein CD4 [K06454]
* 139012832: wee1-like protein kinase [K06632; EC 2.7.11.1]
* WEE2 (139016891): wee1-like protein kinase [K06632; EC 2.7.11.1]
* WEE1 (139017216): wee1-like protein kinase [K06632; EC 2.7.11.1]
* ATR (139003713): serine/threonine-protein kinase ATR [K06640; EC 2.7.11.1]
* 139009932: bone marrow stromal antigen 2-like [K06731]
* 139011110: bone marrow stromal antigen 2-like [K06731]
* 138999556: saoe class I histocompatibility antigen, A alpha chain-like [K06751]
* 138999557: class I histocompatibility antigen, Gogo-B*0102 alpha chain-like isoform X1 [K06751]
* 139012425: patr class I histocompatibility antigen, A-126 alpha chain-like isoform X1 [K06751]
* MTOR (139002866): (RefSeq) serine\/threonine-protein kinase mTOR isoform X1 [K07203; EC 2.7.11.1]
* IKBKB (139006025): inhibitor of nuclear factor kappa-B kinase subunit beta [K07209; EC 2.7.11.10]
* KRAS (139007267): (RefSeq) GTPase KRas isoform X1 [K07827]
* NRAS (138995405): (RefSeq) GTPase NRas [K07828]
* RAC2 (139007530): Ras-related C3 botulinum toxin substrate 2 [K07860]
* RAC3 (138993894): Ras-related C3 botulinum toxin substrate 3 [K07861]
* B2M (139015980): beta-2-microglobulin [K08055]
* PDIA3 (139016104): (RefSeq) protein disulfide-isomerase A3 [K08056; EC 5.3.4.1]
* CALR (139011040): calreticulin [K08057]
* TAPBP (139012623): TAP binding protein (tapasin) [K08058]
* 138995397: cytochrome c-like [K08738]
* 139022150: cytochrome c-like [K08738]
* TRAF5 (138995870): TNF receptor-associated factor 5 [K09849]
* TLR2 (139010633): (RefSeq) toll-like receptor 2 isoform X1 [K10159]
* TLR4 (139020814): (RefSeq) toll-like receptor 4 [K10160]
* CUL4A (139006062): cullin 4 [K10609]
* DDB1 (139018621): DNA damage-binding protein 1 [K10610]
* RNF7 (139022402): RING-box protein 2 [K10611]
* CUL5 (139017493): cullin 5 [K10612]
* DCAF1 (138992502): DDB1- and CUL4-associated factor 1 [K11789; EC 2.7.11.1]
* AP1G1 (138997214): (RefSeq) AP-1 complex subunit gamma-1 isoform X1 [K12391]
* AP1G2 (139018084): (RefSeq) AP-1 complex subunit gamma-like 2 isoform X1 [K12391]
* AP1B1 (138998183): (RefSeq) AP-1 complex subunit beta-1 isoform X1 [K12392]
* AP1M2 (139010941): (RefSeq) AP-1 complex subunit mu-2 isoform X1 [K12393]
* AP1M1 (139011077): (RefSeq) AP-1 complex subunit mu-1 [K12393]
* AP1S1 (139008927): (RefSeq) AP-1 complex subunit sigma-1A [K12394]
* AP1S3 (139015058): (RefSeq) AP-1 complex subunit sigma-3 [K12395]
* STING1 (139010433): (RefSeq) stimulator of interferon genes protein [K12654]
* BAK1 (139013263): Bcl-2 homologous antagonist/killer [K14021]
* NFATC2 (139013618): nuclear factor of activated T-cells, cytoplasmic 2 [K17332]
* NFATC3 (138996745): nuclear factor of activated T-cells, cytoplasmic 3 [K17333]
* NFATC4 (139018569): nuclear factor of activated T-cells, cytoplasmic 4 [K17334]
* CGAS (139013152): cyclic GMP-AMP synthase [K17834; EC 2.7.7.86]
* 139006536: DNA dC->dU-editing enzyme APOBEC-3G-like [K18750; EC 3.5.4.-]
* PRKCB (139009377): classical protein kinase C beta type [K19662; EC 2.7.11.13]
* PRKCG (138999683): classical protein kinase C gamma type [K19663; EC 2.7.11.13]
* CCNB2 (139014849): G2/mitotic-specific cyclin-B2 [K21770]
* CCNB3 (139001270): G2/mitotic-specific cyclin-B3 [K21771]
* SAMHD1 (139013860): deoxynucleoside triphosphate triphosphohydrolase SAMHD1 [K22544; EC 3.1.5.-]
* TAPBPL (139007408): tapasin-related protein [K28445]

Name of this pathway: Human immunodeficiency virus 1 infection - Myotis yumanensis (Yuma myotis)
KEGG pathway myum05170
Class: Human Diseases > Infectious disease: viral

Human immunodeficiency virus type 1 (HIV-1) , the causative agent of AIDS (acquired immunodeficiency syndrome), is a lentivirus belonging to the Retroviridae family. The primary cell surface receptor for HIV-1, the CD4 protein, and the co-receptor for HIV-1, either CCR5 or CXCR4, are found on macrophages and T lymphocytes. At the earliest step, sequential binding of virus envelope (Env) glycoprotein gp120 to CD4 and the co-receptor CCR5 or CXCR4 facilitates HIV-1 entry and has the potential to trigger critical signaling that may favor viral replication. At advanced stages of the disease, HIV-1 infection results in dramatic induction of T-cell (CD4+ T and CD8+ T cell) apoptosis both in infected and uninfected bystander T cells, a hallmark of HIV-1 pathogenesis. On the contrary, macrophages are resistant to the cytopathic effect of HIV-1 and produce virus for longer periods of time.
